Organism: Thiohalorhabdus denitrificans. Proteins placed by automatic annotation (unreviewed entries).

Sub-pathway: N(2)-acetyl-L-ornithine from L-glutamate
Step 1 of 4: amino-acid N-acetyltransferase (EC 2.3.1.1). Genes: argA (SAMN05661077_1693, A0A0N8PNG4)
  L-glutamate + acetyl-CoA = N-acetyl-L-glutamate + CoA + H(+) [RHEA:24292]
Step 1 of 4: amino-acid N-acetyltransferase (EC 2.3.1.1); glutamate N-acetyltransferase (EC 2.3.1.35). Genes: argJ (SAMN05661077_1033, A0A0P9GHK4)
  L-glutamate + acetyl-CoA = N-acetyl-L-glutamate + CoA + H(+) [RHEA:24292]
  N(2)-acetyl-L-ornithine + L-glutamate = N-acetyl-L-glutamate + L-ornithine [RHEA:15349]
Step 2 of 4: acetylglutamate kinase (EC 2.7.2.8). Genes: argB (SAMN05661077_1655, A0A0P9GM66)
  N-acetyl-L-glutamate + ATP = N-acetyl-L-glutamyl 5-phosphate + ADP [RHEA:14629]
Step 3 of 4: N-acetyl-gamma-glutamyl-phosphate reductase (EC 1.2.1.38). Genes: argC (SAMN05661077_0095, A0A0N8PMQ5)
  N-acetyl-L-glutamate 5-semialdehyde + phosphate + NADP(+) = N-acetyl-L-glutamyl 5-phosphate + NADPH + H(+) [RHEA:21588]
Step 4 of 4: acetylornithine transaminase (EC 2.6.1.11). Genes: argD (SAMN05661077_0908, A0A0P9CKT4)
  N(2)-acetyl-L-ornithine + 2-oxoglutarate = N-acetyl-L-glutamate 5-semialdehyde + L-glutamate [RHEA:18049]

Sub-pathway: carbamoyl phosphate from bicarbonate
Step 1 of 1: carbamoyl-phosphate synthase (glutamine-hydrolyzing) (EC 6.3.5.5). Genes: carA (SAMN05661077_2515, A0A1G5GYH4)
  hydrogencarbonate + L-glutamine + 2 ATP + H2O = carbamoyl phosphate + L-glutamate + 2 ADP + phosphate + 2 H(+) [RHEA:18633]
  L-glutamine + H2O = L-glutamate + NH4(+) [RHEA:15889]
Step 1 of 1: carbamoyl-phosphate synthase (glutamine-hydrolyzing) (EC 6.3.5.5); carbamoyl-phosphate synthase (ammonia) (EC 6.3.4.16). Genes: carB (SAMN05661077_2516, A0A0P9CQQ5)
  hydrogencarbonate + L-glutamine + 2 ATP + H2O = carbamoyl phosphate + L-glutamate + 2 ADP + phosphate + 2 H(+) [RHEA:18633]
  hydrogencarbonate + NH4(+) + 2 ATP = carbamoyl phosphate + 2 ADP + phosphate + 2 H(+) [RHEA:18029]

Sub-pathway: L-arginine from L-ornithine and carbamoyl phosphate
Step 2 of 3: argininosuccinate synthase (EC 6.3.4.5). Genes: argG (SAMN05661077_0913, A0A0N8PMT0)
  L-citrulline + L-aspartate + ATP = 2-(N(omega)-L-arginino)succinate + AMP + diphosphate + H(+) [RHEA:10932]
Step 3 of 3: argininosuccinate lyase (EC 4.3.2.1). Genes: argH (SAMN05661077_2259, A0A0P9EE51)
  2-(N(omega)-L-arginino)succinate = fumarate + L-arginine [RHEA:24020]

Pathway: L-arginine biosynthesis (amino-acid biosynthesis) in Thiohalorhabdus denitrificans.
